Urea cycle in Colibacter massiliensis DSM 103304
Subsystem of AGORA2 Colibacter massiliensis DSM 103304, a genome-scale metabolic model of Colibacter massiliensis DSM 103304, version 2.01. It holds 3 reactions and 2 genes.

reaction | equation | compartment | EC | gene rule | PMID
L-Glutamate 5-Semialdehyde Dehydratase (Spontaneous) | L-Glutamate 5-semialdehyde → 1-Pyrroline-5-carboxylate + H2O + H+ | cytosol | - | - | -
Ornithine Decarboxylase | H+ + Ornithine → CO2 + Putrescine | cytosol | 4.1.1.17 | BQ2674_RS06490 | -
Spermidine Synthase | S-Adenosylmethioninamine + Putrescine → 5-Methylthioadenosine + H+ + Spermidine | cytosol | 2.5.1.16 | BQ2674_RS06365 | -

Genes: BQ2674_RS06490, BQ2674_RS06365